IMP biosynthesis via de novo pathway in Streptomyces olivoverticillatus

Class: Purine metabolism. Proteins placed by automatic annotation (unreviewed entries).

Sub-pathway: IMP from 5-formamido-1-(5-phospho-D-ribosyl)imidazole-4-carboxamide
Step 1 of 1: IMP cyclohydrolase (EC 3.5.4.10); phosphoribosylaminoimidazolecarboxamide formyltransferase (EC 2.1.2.3). Genes: purH (FHS39_000776, A0A7W7LLD6)
  IMP + H2O = 5-formamido-1-(5-phospho-D-ribosyl)imidazole-4-carboxamide [RHEA:18445]
  (6R)-10-formyltetrahydrofolate + 5-amino-1-(5-phospho-beta-D-ribosyl)imidazole-4-carboxamide = 5-formamido-1-(5-phospho-D-ribosyl)imidazole-4-carboxamide + (6S)-5,6,7,8-tetrahydrofolate [RHEA:22192]

Sub-pathway: N(1)-(5-phospho-D-ribosyl)glycinamide from 5-phospho-alpha-D-ribose 1-diphosphate
Step 1 of 2: amidophosphoribosyltransferase (EC 2.4.2.14). Genes: purF (FHS39_002906, A0A7W7LQ17)
  5-phospho-beta-D-ribosylamine + L-glutamate + diphosphate = 5-phospho-alpha-D-ribose 1-diphosphate + L-glutamine + H2O [RHEA:14905]
Step 2 of 2: phosphoribosylamine--glycine ligase (EC 6.3.4.13). Genes: purD (FHS39_002921, A0A7W7LQ25)
  5-phospho-beta-D-ribosylamine + glycine + ATP = N(1)-(5-phospho-beta-D-ribosyl)glycinamide + ADP + phosphate + H(+) [RHEA:17453]

Sub-pathway: N(2)-formyl-N(1)-(5-phospho-D-ribosyl)glycinamide from N(1)-(5-phospho-D-ribosyl)glycinamide (10-formyl THF route)
Step 1 of 1: phosphoribosylglycinamide formyltransferase 1 (EC 2.1.2.2). Genes: purN (FHS39_000777, A0A7W7LK95)
  N(1)-(5-phospho-beta-D-ribosyl)glycinamide + (6R)-10-formyltetrahydrofolate = N(2)-formyl-N(1)-(5-phospho-beta-D-ribosyl)glycinamide + (6S)-5,6,7,8-tetrahydrofolate + H(+) [RHEA:15053]

Sub-pathway: 5-amino-1-(5-phospho-D-ribosyl)imidazole from N(2)-formyl-N(1)-(5-phospho-D-ribosyl)glycinamide
Step 1 of 2: phosphoribosylformylglycinamidine synthase (EC 6.3.5.3). Genes: purL (FHS39_002908, A0A7W7LP75), purS (FHS39_002910, A0A7W7LQI8)
  N(2)-formyl-N(1)-(5-phospho-beta-D-ribosyl)glycinamide + L-glutamine + ATP + H2O = 2-formamido-N(1)-(5-O-phospho-beta-D-ribosyl)acetamidine + L-glutamate + ADP + phosphate + H(+) [RHEA:17129]
Step 1 of 2: phosphoribosylformylglycinamidine synthase (EC 6.3.5.3); glutaminase (EC 3.5.1.2). Genes: purQ (FHS39_002909, A0A7W7LP72)
  N(2)-formyl-N(1)-(5-phospho-beta-D-ribosyl)glycinamide + L-glutamine + ATP + H2O = 2-formamido-N(1)-(5-O-phospho-beta-D-ribosyl)acetamidine + L-glutamate + ADP + phosphate + H(+) [RHEA:17129]
  L-glutamine + H2O = L-glutamate + NH4(+) [RHEA:15889]
Step 2 of 2: phosphoribosylformylglycinamidine cyclo-ligase (EC 6.3.3.1). Genes: purM (FHS39_002905, A0A7W7PK51)
  2-formamido-N(1)-(5-O-phospho-beta-D-ribosyl)acetamidine + ATP = 5-amino-1-(5-phospho-beta-D-ribosyl)imidazole + ADP + phosphate + H(+) [RHEA:23032]

Sub-pathway: 5-amino-1-(5-phospho-D-ribosyl)imidazole-4-carboxylate from 5-amino-1-(5-phospho-D-ribosyl)imidazole (N5-CAIR route)
Step 1 of 2: 5-(carboxyamino)imidazole ribonucleotide synthase (EC 6.3.4.18). Genes: purK (FHS39_003890, A0A7W7LRR6)
  5-amino-1-(5-phospho-beta-D-ribosyl)imidazole + hydrogencarbonate + ATP = 5-carboxyamino-1-(5-phospho-D-ribosyl)imidazole + ADP + phosphate + 2 H(+) [RHEA:19317]
Step 2 of 2: 5-(carboxyamino)imidazole ribonucleotide mutase (EC 5.4.99.18). Genes: purE (FHS39_003891, A0A7W7LR18)
  5-carboxyamino-1-(5-phospho-D-ribosyl)imidazole + H(+) = 5-amino-1-(5-phospho-D-ribosyl)imidazole-4-carboxylate [RHEA:13193]

Sub-pathway: 5-amino-1-(5-phospho-D-ribosyl)imidazole-4-carboxamide from 5-amino-1-(5-phospho-D-ribosyl)imidazole-4-carboxylate
Step 1 of 2: phosphoribosylaminoimidazolesuccinocarboxamide synthase (EC 6.3.2.6). Genes: purC (FHS39_002918, A0A7W7PL30)
  5-amino-1-(5-phospho-D-ribosyl)imidazole-4-carboxylate + L-aspartate + ATP = (2S)-2-[5-amino-1-(5-phospho-beta-D-ribosyl)imidazole-4-carboxamido]succinate + ADP + phosphate + 2 H(+) [RHEA:22628]
Step 2 of 2: adenylosuccinate lyase (EC 4.3.2.2). Genes: FHS39_002358 (A0A7W7PKK7)
  N(6)-(1,2-dicarboxyethyl)-AMP = fumarate + AMP [RHEA:16853]
  (2S)-2-[5-amino-1-(5-phospho-beta-D-ribosyl)imidazole-4-carboxamido]succinate = 5-amino-1-(5-phospho-beta-D-ribosyl)imidazole-4-carboxamide + fumarate [RHEA:23920]

Sub-pathway: formate from 10-formyl-5,6,7,8-tetrahydrofolate
Step 1 of 1: formyltetrahydrofolate deformylase (EC 3.5.1.10). Genes: purU (FHS39_000823, A0A7W7LLC9)
  (6R)-10-formyltetrahydrofolate + H2O = (6S)-5,6,7,8-tetrahydrofolate + formate + H(+) [RHEA:19833]
